# Lysine degradation - Desulfobacula toluolica
KEGG pathway dto00310
Organism: Desulfobacula toluolica (Prokaryotes > Bacteria > Thermodesulfobacteriota > Desulfobacula)
Projected from a reference pathway through KEGG orthologs, so not all of it need apply to this organism.
Class: Metabolism > Amino acid metabolism

Reactions
5-Aminopentanoate <=> 5-Oxopentanoate. 5-Aminopentanoate + 2-Oxoglutarate <=> 5-Oxopentanoate + L-Glutamate (R02274, EC 2.6.1.48). Catalysed by 4-aminobutyrate aminotransferase / (S)-3-amino-2-methylpropionate transaminase / 5-aminovalerate transaminase: gabT (TOL2_C01290).
Acetoacetyl-CoA => Acetyl-CoA. 2 Acetyl-CoA <=> CoA + Acetoacetyl-CoA (R00238, EC 2.3.1.9). Catalysed by acetyl-CoA C-acetyltransferase: atoB (TOL2_C06770), TOL2_C11420, thlA (TOL2_C35070).
Enzyme N6-(dihydrolipoyl)lysine => Enzyme N6-(lipoyl)lysine. Enzyme N6-(dihydrolipoyl)lysine + NAD+ <=> Enzyme N6-(lipoyl)lysine + NADH + H+ (R07618, EC 1.8.1.4). Catalysed by dihydrolipoyl dehydrogenase: lpdA (TOL2_C21000).
L-Lysine <=> (3S)-3,6-Diaminohexanoate (R00461, EC 5.4.3.2). Catalysed by lysine 2,3-aminomutase: TOL2_C40910.
